# Protein modification > phosphorylation > protein serine/threonine phosphatase superfamily > PPP Fe-Zn-dependent phosphatase families > PP2A-class  phosphatase complexes > scaffold component A

Organism: Musa acuminata
Source: MapMan bin assignment (PLAZA 5.0)

Genes assigned to this bin (6):
Ma03_g06350, Ma04_g09220, Ma04_g13050, Ma08_g26100, Ma10_g06470, Ma10_g06480

Identifier: 18.4.25.1.2.1
Parent bin: Protein modification > phosphorylation > protein serine/threonine phosphatase superfamily > PPP Fe-Zn-dependent phosphatase families > PP2A-class  phosphatase complexes
